Miscellaneous in Kocuria rhizophila P7 4
Subsystem of AGORA2 Kocuria rhizophila P7 4, a genome-scale metabolic model of Kocuria rhizophila P7 4, version 2.01. It holds 12 reactions and 28 genes.
Reactions are grouped by the subsystem they have in other AGORA2 strains.

reaction | equation | compartment | EC | gene rule | PMID
ADP:alpha-D-aldose-1-phosphate adenylyltransferase | ADP + beta-L-Aldose 1-phosphate <-> ADP-aldose + phosphate | cytoplasm | - | WP_019311226.1 | -
cyclic 2,3-diphosphoglycerate synthase | 2,3-bisphosphonato-D-glycerate(5-) + ATP + H+ <-> ADP + Cyclic 2,3-bisphospho-D-glycerate + phosphate | cytoplasm | - | GGK_RS0108290 or WP_050899495.1 | -
D-Glyceraldehyde 3-phosphate phosphatase | L-arginine + Glyceraldehyde 3-phosphate <-> H+ + L-N2-(2-Carboxyethyl)arginine + phosphate | cytoplasm | - | WP_035885070.1 or GGK_RS0102215 or GGK_RS0100105 or murA [WP_019308945.1] | -
Carboxylic Acid Dissociation | CO2 + H2O <-> H+ + Bicarbonate | cytoplasm | 4.2.1.1 | GGK_RS0106590 or WP_029603242.1 or WP_019309743.1 | -
alcohol:NAD+ oxidoreductase | 2-Hydroxymethylnaphthalene + NAD+ <-> 2-Naphthaldehyde + H+ + NADH | cytoplasm | - | GGK_RS0108885 or WP_019309812.1 or WP_019309188.1 or GGK_RS0105100 | -
alcohol:NAD+ oxidoreductase | 1-Hydroxymethylnaphthalene + NAD+ <-> 1-Naphthaldehyde + H+ + NADH | cytoplasm | - | GGK_RS0105100 or WP_019309188.1 or GGK_RS0108885 or WP_019309812.1 | -
NAD+:peptide-diphthamide N-(ADP-D-ribosyl)transferase | NAD+ + Peptide diphthamide <-> H+ + Nicotinamide + Peptide N-(ADP-D-ribosyl)diphthamide | cytoplasm | - | WP_019310514.1 or GGK_RS0108405 | -
primary_alcohol:NAD+ oxidoreductase | Primary alcohol + NAD+ <-> Aldehyde + H+ + NADH | cytoplasm | - | GGK_RS0108885 or WP_019309812.1 or GGK_RS0105100 or WP_019309188.1 | -
[Acetyl-CoA carboxylase] phosphate phosphohydrolase | [Acetyl-CoA carboxylase] phosphate + H2O <-> [Acetyl-CoA carboxylase] + H+ + phosphate | cytoplasm | - | WP_029603195.1 | -
Peroxidase (Multiple Substrates) | Hydrogen peroxide + methanol -> formaldehyde + 2 H2O | cytoplasm | 1.11.1.21, 1.11.1.6, 1.11.1.7 | GGK_RS0104120 or GGK_RS0107300 or WP_019310331.1 or GGK_RS0107440 or WP_019309702.1 or WP_019311174.1 or GGK_RS0107430 or WP_019309971.1 or WP_019310329.1 | -
Secondary_alcohol:NAD+ oxidoreductase | Secondary alcohol + NAD+ <-> H+ + Ketone + NADH | cytoplasm | - | GGK_RS0108885 or WP_019309812.1 or GGK_RS0105100 or WP_019309188.1 | -
S-Adenosyl-L-methionine:tRNA-uridine 3-(3-amino-3-carboxypropyl)transferase | tRNA-Uridine + S-Adenosyl-L-methionine <-> 5-Methylthioadenosine + 5 H+ + tRNA 3-(3-amino-3-carboxypropyl)-uridine | cytoplasm | - | GGK_RS0112405 or GGK_RS0109640 | -